AMP biosynthesis via de novo pathway in endosymbiont of Ridgeia piscesae

Class: Purine metabolism. Proteins placed by automatic annotation (unreviewed entries).

Sub-pathway: AMP from IMP
Step 1 of 2: adenylosuccinate synthase (EC 6.3.4.4). Genes: purA (Ga0074115_10914, A0A0T5Z996)
  IMP + L-aspartate + GTP = N(6)-(1,2-dicarboxyethyl)-AMP + GDP + phosphate + 2 H(+) [RHEA:15753]
Step 2 of 2: adenylosuccinate lyase (EC 4.3.2.2). Genes: Ga0074115_1289 (A0A0T5YZQ7)
  N(6)-(1,2-dicarboxyethyl)-AMP = fumarate + AMP [RHEA:16853]
  (2S)-2-[5-amino-1-(5-phospho-beta-D-ribosyl)imidazole-4-carboxamido]succinate = 5-amino-1-(5-phospho-beta-D-ribosyl)imidazole-4-carboxamide + fumarate [RHEA:23920]
